MapMan bin: Protein translocation > peroxisome > importomer translocation system > receptor export system
Species: Allium sativum
Database: MapMan bin assignment (PLAZA 5.0)
Identifier: 23.4.1.5
Parent bin: Protein translocation > peroxisome > importomer translocation system
Child terms with annotated genes: Protein translocation > peroxisome > importomer translocation system > receptor export system > Pex1-Pex6 subcomplex (3); Protein translocation > peroxisome > importomer translocation system > receptor export system > PEX1-PEX6 membrane anchor component PEX26 (2)

Protein translocation > peroxisome > importomer translocation system > receptor export system > Pex1-Pex6 subcomplex (3):
- Asa1G02044
- Asa7G05672
- Asa7G05683

Protein translocation > peroxisome > importomer translocation system > receptor export system > PEX1-PEX6 membrane anchor component PEX26 (2):
Asa1G02817, Asa7G01161
